Glycolysis in Thermosynechococcus sichuanensis E542

Class: Carbohydrate degradation. Proteins placed by automatic annotation (unreviewed entries).

Sub-pathway: D-glyceraldehyde 3-phosphate and glycerone phosphate from D-glucose
Step 2 of 4: glucose-6-phosphate isomerase (EC 5.3.1.9). Genes: pgi (D3A95_11510, A0A7D6J139)
  alpha-D-glucose 6-phosphate = beta-D-fructose 6-phosphate [RHEA:11816]
Step 3 of 4: 6-phosphofructokinase (EC 2.7.1.11). Genes: pfkA (D3A95_12105, A0A3B7MG53)
  beta-D-fructose 6-phosphate + ATP = beta-D-fructose 1,6-bisphosphate + ADP + H(+) [RHEA:16109]
Step 4 of 4: fructose-bisphosphate aldolase (EC 4.1.2.13). Genes: fba (D3A95_01055, A0A3B7MCD1)
  beta-D-fructose 1,6-bisphosphate = D-glyceraldehyde 3-phosphate + dihydroxyacetone phosphate [RHEA:14729]

Sub-pathway: D-glyceraldehyde 3-phosphate from glycerone phosphate
Step 1 of 1: triose-phosphate isomerase (EC 5.3.1.1). Genes: tpiA (D3A95_04320, A0A3B7MAG7)
  D-glyceraldehyde 3-phosphate = dihydroxyacetone phosphate [RHEA:18585]

Sub-pathway: pyruvate from D-glyceraldehyde 3-phosphate
Step 2 of 5: phosphoglycerate kinase (EC 2.7.2.3). Genes: pgk (D3A95_07740, A0A7D6IQ39)
  (2R)-3-phosphoglycerate + ATP = (2R)-3-phospho-glyceroyl phosphate + ADP [RHEA:14801]
Step 3 of 5: phosphoglycerate mutase (2,3-diphosphoglycerate-dependent) (EC 5.4.2.11); phosphoglycerate mutase (2,3-diphosphoglycerate-independent) (EC 5.4.2.12). Genes: gpmI (D3A95_11390, A0A7D6EWE2)
  (2R)-2-phosphoglycerate = (2R)-3-phosphoglycerate [RHEA:15901]
Step 4 of 5: phosphopyruvate hydratase (EC 4.2.1.11). Genes: eno (D3A95_01895, A0A3B7MHP1)
  (2R)-2-phosphoglycerate = phosphoenolpyruvate + H2O [RHEA:10164]
Step 5 of 5: pyruvate kinase (EC 2.7.1.40). Genes: D3A95_04715 (A0A7D6ES24), pyk (D3A95_13395, A0A7D6ESU8), pyk (D3A95_07780, A0A7D6IQH1)
  pyruvate + ATP = phosphoenolpyruvate + ADP + H(+) [RHEA:18157]
